AMP biosynthesis via de novo pathway in Nocardia otitidiscaviarum

Class: Purine metabolism. Proteins placed by automatic annotation (unreviewed entries).

Sub-pathway: AMP from IMP
Step 1 of 2: adenylosuccinate synthase (EC 6.3.4.4). Genes: purA_1 (NCTC1934_01363, A0A378YB92), purA_2 (NCTC1934_04487, A0A378YWH0)
  IMP + L-aspartate + GTP = N(6)-(1,2-dicarboxyethyl)-AMP + GDP + phosphate + 2 H(+) [RHEA:15753]
Step 2 of 2: adenylosuccinate lyase (EC 4.3.2.2). Genes: purB (NCTC1934_02321, A0A378YGV9)
  (2S)-2-[5-amino-1-(5-phospho-beta-D-ribosyl)imidazole-4-carboxamido]succinate = 5-amino-1-(5-phospho-beta-D-ribosyl)imidazole-4-carboxamide + fumarate [RHEA:23920]
  N(6)-(1,2-dicarboxyethyl)-AMP = fumarate + AMP [RHEA:16853]
